# Protein homeostasis > ubiquitin-proteasome system > N-degron pathways > Pro/N-degron pathway > GID ubiquitination complex > ubiquitin ligase component GID2

Organism: Zostera marina
Source: MapMan bin assignment (PLAZA 5.0)

Genes assigned to this bin (1):
- Zosma04g24490

Identifier: 19.2.1.3.1.2
Parent bin: Protein homeostasis > ubiquitin-proteasome system > N-degron pathways > Pro/N-degron pathway > GID ubiquitination complex
